# DNA damage response > DNA-protein crosslink (DPC) repair

Organism: Schrenkiella parvula
Source: MapMan bin assignment (PLAZA 5.0)

DNA damage response > DNA-protein crosslink (DPC) repair > tyrosyl-DNA phosphodiesterase (TDP1) (1):
Sp6g28900

DNA damage response > DNA-protein crosslink (DPC) repair > protein component peptidase (WSS1a) (1):
Sp1g41520

Identifier: 14.10
Parent bin: DNA damage response
Child terms with annotated genes: DNA damage response > DNA-protein crosslink (DPC) repair > tyrosyl-DNA phosphodiesterase (TDP1) (1); DNA damage response > DNA-protein crosslink (DPC) repair > protein component peptidase (WSS1a) (1)
